Fatty acid degradation - Acholeplasma brassicae
KEGG pathway abra00071
Organism: Acholeplasma brassicae (Prokaryotes > Bacteria > Mycoplasmatota > Acholeplasma)
The steps and any description are KEGG's general ones. This genome's genes are matched to them by orthology.
Class: Metabolism > Lipid metabolism

Reactions
* 3-Oxohexanoyl-CoA <=> Butanoyl-CoA + Acetyl-CoA. Acetyl-CoA + Butanoyl-CoA <=> CoA + 3-Oxohexanoyl-CoA (R01177, EC 2.3.1.9). Catalysed by acetyl-CoA C-acetyltransferase: atoB (BN85309340).
* Acetoacetyl-CoA <=> Acetyl-CoA. 2 Acetyl-CoA <=> CoA + Acetoacetyl-CoA (R00238, EC 2.3.1.9). Catalysed by acetyl-CoA C-acetyltransferase: atoB.
* Primary alcohol <=> Aldehyde. Primary alcohol + NAD+ <=> Aldehyde + NADH + H+ (R00623, EC 1.1.1.1). Catalysed by acetaldehyde dehydrogenase / alcohol dehydrogenase: ADH2 (BN85310500).
* Aldehyde <=> Fatty acid. Aldehyde + NAD+ + H2O <=> Fatty acid + NADH + H+ (R00631, EC 1.2.1.3). Catalysed by aldehyde dehydrogenase (NAD+): BN85312140.
